Pathway: Pantothenate and CoA biosynthesis - Minwuia sp. contig_746
KEGG pathway minw00770
Organism: Minwuia sp. contig_746 (Prokaryotes > Bacteria > Alphaproteobacteria > Minwuia)
Derived from the reference map by orthology, which does not show that the pathway is active here.
Only part of this genome's gene assignments is listed here.
Class: Metabolism > Metabolism of cofactors and vitamins

Reactions:
- 3-Methyl-2-oxobutanoic acid => 2-Dehydropantoate. 5,10-Methylenetetrahydrofolate + 3-Methyl-2-oxobutanoic acid + H2O <=> Tetrahydrofolate + 2-Dehydropantoate (R01226, EC 2.1.2.11). Catalysed by 3-methyl-2-oxobutanoate hydroxymethyltransferase: panB (ACMVY4_14615), panB (ACMVY4_17990).
- Pantetheine 4'-phosphate <=> Dephospho-CoA. ATP + Pantetheine 4'-phosphate <=> Diphosphate + Dephospho-CoA (R03035, EC 2.7.7.3). Catalysed by pantetheine-phosphate adenylyltransferase: coaD (ACMVY4_18860).
- (R)-Pantoate + beta-Alanine => Pantothenate. ATP + (R)-Pantoate + beta-Alanine <=> AMP + Diphosphate + Pantothenate (R02473, EC 6.3.2.1). Catalysed by pantoate--beta-alanine ligase: panC (ACMVY4_17280).
- Dephospho-CoA => CoA. ATP + Dephospho-CoA <=> ADP + CoA (R00130, EC 2.7.1.24). Catalysed by dephospho-CoA kinase: coaE (ACMVY4_03860).
- Pantetheine 4'-phosphate <=> Dephospho-CoA. Dephospho-CoA + H2O <=> Pantetheine 4'-phosphate + AMP (R03036, EC 3.6.1.9). Catalysed by nucleoside triphosphate diphosphatase: mazG (ACMVY4_16945).
- CoA + Apo-[acyl-carrier protein] => Acyl-carrier protein + Adenosine 3',5'-bisphosphate. CoA + Apo-[acyl-carrier protein] <=> Adenosine 3',5'-bisphosphate + Acyl-carrier protein (R01625, EC 2.7.8.7). Catalysed by holo-[acyl-carrier protein] synthase: acpS (ACMVY4_21870).
- Pyruvate => (S)-2-Acetolactate. (S)-2-Acetolactate + CO2 <=> 2 Pyruvate (R00226, EC 2.2.1.6). Catalysed by acetolactate synthase I/III small subunit: ilvN (ACMVY4_01780).
- (S)-2-Acetolactate => (R)-2,3-Dihydroxy-3-methylbutanoate. (R)-2,3-Dihydroxy-3-methylbutanoate + NADP+ <=> (S)-2-Acetolactate + NADPH + H+ (R04439, EC 1.1.1.86). Catalysed by ketol-acid reductoisomerase: ilvC (ACMVY4_01775).
- (R)-2,3-Dihydroxy-3-methylbutanoate => 3-Methyl-2-oxobutanoic acid. (R)-2,3-Dihydroxy-3-methylbutanoate <=> 3-Methyl-2-oxobutanoic acid + H2O (R04441, EC 4.2.1.9). Catalysed by dihydroxy-acid dehydratase: ilvD (ACMVY4_14740), ilvD (ACMVY4_22030).

Modules complete in this genome:
- Valine/isoleucine biosynthesis, pyruvate => valine / 2-oxobutanoate => isoleucine (M00019)
- Coenzyme A biosynthesis, pantothenate => CoA (M00120)
